MapMan bin: Protein biosynthesis > ribosome biogenesis > small ribosomal subunit (SSU) > SSU proteome > component RPS28
Species: Erigeron canadensis
Database: MapMan bin assignment (PLAZA 5.0)
Identifier: 17.1.3.1.30
Parent bin: Protein biosynthesis > ribosome biogenesis > small ribosomal subunit (SSU) > SSU proteome

Genes assigned to this bin (2):
- ECA238G3496
- ECA246G4548
